Pathway: Peptidoglycan biosynthesis - Campylobacter devanensis
KEGG pathway cdev00550
Organism: Campylobacter devanensis (Prokaryotes > Bacteria > Campylobacterota > Campylobacter)
Derived from the reference map by orthology, which does not show that the pathway is active here.
Class: Metabolism > Glycan biosynthesis and metabolism

Peptidoglycan is a macromolecule made of long aminosugar strands cross-linked by short peptides. It forms the cell wall in bacteria surrounding the cytoplasmic membrane. The glycan strands are typically comprised of repeating N-acetylglucosamine (GlcNAc) and N-acetylmuramic acid (MurNAc) disaccharides. Each MurNAc is linked to a peptide of three to five amino acid residues. Disaccharide subunits are first assembled on the cytoplasmic side of the bacterial membrane on a polyisoprenoid anchor (lipid I and II). Polymerization of disaccharide subunits by transglycosylases and cross-linking of glycan strands by transpeptidases occur on the other side of the membrane. Bacterial cell wall biosynthesis inhibitors form a major class of antibiotics.

Reactions
- UDP-N-acetyl-alpha-D-glucosamine => UDP-N-acetyl-3-(1-carboxyvinyl)-D-glucosamine. Phosphoenolpyruvate + UDP-N-acetyl-alpha-D-glucosamine <=> UDP-N-acetyl-3-(1-carboxyvinyl)-D-glucosamine + Orthophosphate (R00660, EC 2.5.1.7). Catalysed by UDP-N-acetylglucosamine 1-carboxyvinyltransferase: murA (CIGN_0942).
- UDP-N-acetyl-3-(1-carboxyvinyl)-D-glucosamine => UDP-N-acetylmuramate. UDP-N-acetylmuramate + NAD+ <=> UDP-N-acetyl-3-(1-carboxyvinyl)-D-glucosamine + NADH + H+ (R03191, EC 1.3.1.98). Catalysed by UDP-N-acetylmuramate dehydrogenase: murB (CIGN_1505).
- UDP-N-acetylmuramate => UDP-N-acetylmuramoyl-L-alanine. ATP + UDP-N-acetylmuramate + L-Alanine <=> ADP + Orthophosphate + UDP-N-acetylmuramoyl-L-alanine (R03193, EC 6.3.2.8). Catalysed by UDP-N-acetylmuramate--alanine ligase: murC (CIGN_1067).
- UDP-N-acetylmuramoyl-L-alanine => UDP-N-acetylmuramoyl-L-alanyl-D-glutamate. ATP + UDP-N-acetylmuramoyl-L-alanine + D-Glutamate <=> ADP + Orthophosphate + UDP-N-acetylmuramoyl-L-alanyl-D-glutamate (R02783, EC 6.3.2.9). Catalysed by UDP-N-acetylmuramoylalanine--D-glutamate ligase: murD (CIGN_1294).
- UDP-N-acetylmuramoyl-L-alanyl-gamma-D-glutamyl-L-lysine + D-Alanyl-D-alanine => UDPMurNAc(oyl-L-Ala-D-gamma-Glu-L-Lys-D-Ala-D-Ala). ATP + UDP-N-acetylmuramoyl-L-alanyl-gamma-D-glutamyl-L-lysine + D-Alanyl-D-alanine <=> ADP + Orthophosphate + UDPMurNAc(oyl-L-Ala-D-gamma-Glu-L-Lys-D-Ala-D-Ala) (R04573, EC 6.3.2.10). Catalysed by UDP-N-acetylmuramoyl-tripeptide--D-alanyl-D-alanine ligase: murF (CIGN_0967).
- UDPMurNAc(oyl-L-Ala-D-gamma-Glu-L-Lys-D-Ala-D-Ala) + di-trans,poly-cis-Undecaprenyl phosphate => MurAc(oyl-L-Ala-D-gamma-Glu-L-Lys-D-Ala-D-Ala)-diphospho-undecaprenol. UDPMurNAc(oyl-L-Ala-D-gamma-Glu-L-Lys-D-Ala-D-Ala) + di-trans,poly-cis-Undecaprenyl phosphate <=> UMP + MurAc(oyl-L-Ala-D-gamma-Glu-L-Lys-D-Ala-D-Ala)-diphospho-undecaprenol (R05629, EC 2.7.8.13). Catalysed by phospho-N-acetylmuramoyl-pentapeptide-transferase: mraY (CIGN_1295).
- MurAc(oyl-L-Ala-D-gamma-Glu-L-Lys-D-Ala-D-Ala)-diphospho-undecaprenol => Undecaprenyl-diphospho-N-acetylmuramoyl-(N-acetylglucosamine)-L-alanyl-gamma-D-glutamyl-L-lysyl-D-alanyl-D-alanine. MurAc(oyl-L-Ala-D-gamma-Glu-L-Lys-D-Ala-D-Ala)-diphospho-undecaprenol + UDP-N-acetyl-alpha-D-glucosamine <=> Undecaprenyl-diphospho-N-acetylmuramoyl-(N-acetylglucosamine)-L-alanyl-gamma-D-glutamyl-L-lysyl-D-alanyl-D-alanine + UDP (R05662, EC 2.4.1.227). Catalysed by UDP-N-acetylglucosamine--N-acetylmuramyl-(pentapeptide) pyrophosphoryl-undecaprenol N-acetylglucosamine transferase: murG (CIGN_0777).
- UDP-N-acetylmuramoyl-L-alanyl-D-glutamate => UDP-N-acetylmuramoyl-L-alanyl-gamma-D-glutamyl-meso-2,6-diaminopimelate. ATP + UDP-N-acetylmuramoyl-L-alanyl-D-glutamate + meso-2,6-Diaminoheptanedioate <=> ADP + Orthophosphate + UDP-N-acetylmuramoyl-L-alanyl-gamma-D-glutamyl-meso-2,6-diaminopimelate (R02788, EC 6.3.2.13). Catalysed by UDP-N-acetylmuramoyl-L-alanyl-D-glutamate--2,6-diaminopimelate ligase: murE (CIGN_1548).
- UDP-N-acetylmuramoyl-L-alanyl-gamma-D-glutamyl-meso-2,6-diaminopimelate + D-Alanyl-D-alanine => UDP-N-acetylmuramoyl-L-alanyl-D-glutamyl-6-carboxy-L-lysyl-D-alanyl-D-alanine. ATP + UDP-N-acetylmuramoyl-L-alanyl-gamma-D-glutamyl-meso-2,6-diaminopimelate + D-Alanyl-D-alanine <=> ADP + Orthophosphate + UDP-N-acetylmuramoyl-L-alanyl-D-glutamyl-6-carboxy-L-lysyl-D-alanyl-D-alanine (R04617, EC 6.3.2.10). Catalysed by UDP-N-acetylmuramoyl-tripeptide--D-alanyl-D-alanine ligase: murF.
- UDP-N-acetylmuramoyl-L-alanyl-D-glutamyl-6-carboxy-L-lysyl-D-alanyl-D-alanine + di-trans,poly-cis-Undecaprenyl phosphate => Undecaprenyl-diphospho-N-acetylmuramoyl-L-alanyl-D-glutamyl-meso-2,6-diaminopimeloyl-D-alanyl-D-alanine. UDP-N-acetylmuramoyl-L-alanyl-D-glutamyl-6-carboxy-L-lysyl-D-alanyl-D-alanine + di-trans,poly-cis-Undecaprenyl phosphate <=> UMP + Undecaprenyl-diphospho-N-acetylmuramoyl-L-alanyl-D-glutamyl-meso-2,6-diaminopimeloyl-D-alanyl-D-alanine (R05630, EC 2.7.8.13). Catalysed by phospho-N-acetylmuramoyl-pentapeptide-transferase: mraY.
- Undecaprenyl-diphospho-N-acetylmuramoyl-L-alanyl-D-glutamyl-meso-2,6-diaminopimeloyl-D-alanyl-D-alanine => Undecaprenyl-diphospho-N-acetylmuramoyl-(N-acetylglucosamine)-L-alanyl-D-glutamyl-meso-2,6-diaminopimeloyl-D-alanyl-D-alanine. Undecaprenyl-diphospho-N-acetylmuramoyl-L-alanyl-D-glutamyl-meso-2,6-diaminopimeloyl-D-alanyl-D-alanine + UDP-N-acetyl-alpha-D-glucosamine <=> Undecaprenyl-diphospho-N-acetylmuramoyl-(N-acetylglucosamine)-L-alanyl-D-glutamyl-meso-2,6-diaminopimeloyl-D-alanyl-D-alanine + UDP (R05032, EC 2.4.1.227). Catalysed by UDP-N-acetylglucosamine--N-acetylmuramyl-(pentapeptide) pyrophosphoryl-undecaprenol N-acetylglucosamine transferase: murG.
- UDP-N-acetyl-3-(1-carboxyvinyl)-D-glucosamine => UDP-N-acetylmuramate. UDP-N-acetylmuramate + NADP+ <=> UDP-N-acetyl-3-(1-carboxyvinyl)-D-glucosamine + NADPH + H+ (R03192, EC 1.3.1.98). Catalysed by UDP-N-acetylmuramate dehydrogenase: murB.
- D-Alanine <=> D-Alanyl-D-alanine. ATP + 2 D-Alanine <=> ADP + Orthophosphate + D-Alanyl-D-alanine (R01150, EC 6.3.2.4). Catalysed by D-alanine-D-alanine ligase: ddlA (CIGN_0970).
- trans,trans-Farnesyl diphosphate => di-trans,poly-cis-Undecaprenyl diphosphate. trans,trans-Farnesyl diphosphate + 8 Isopentenyl diphosphate <=> di-trans,poly-cis-Undecaprenyl diphosphate + 8 Diphosphate (R06447, EC 2.5.1.31). Catalysed by undecaprenyl diphosphate synthase: ispU (CIGN_0711).
- di-trans,poly-cis-Undecaprenyl diphosphate => di-trans,poly-cis-Undecaprenyl phosphate. di-trans,poly-cis-Undecaprenyl diphosphate + H2O <=> di-trans,poly-cis-Undecaprenyl phosphate + Orthophosphate (R05627, EC 3.6.1.27). Catalysed by undecaprenyl-diphosphatase: bacA (CIGN_0551).

Other genes on the map
- ftsI (CIGN_0960): cell division protein FtsI (penicillin-binding protein 3) [K03587; EC 3.4.16.4]
- ftsW (CIGN_0776): peptidoglycan glycosyltransferase [K03588; EC 2.4.99.28]
- pbpA (CIGN_1173): penicillin-binding protein 1A [K05366; EC 2.4.99.28, 3.4.16.4]
- mrdA (CIGN_1040): penicillin-binding protein 2 [K05515; EC 3.4.16.4]
- rodA (CIGN_0591): peptidoglycan glycosyltransferase [K05837; EC 2.4.99.28]
